# Coenzyme metabolism > iron-sulfur cluster assembly machinery > cytosolic CIA system > transfer phase > assembly factor (MMS19)

Organism: Allium sativum
Source: MapMan bin assignment (PLAZA 5.0)

Genes assigned to this bin (1):
- Asa1G04186

Identifier: 7.11.3.2.3
Parent bin: Coenzyme metabolism > iron-sulfur cluster assembly machinery > cytosolic CIA system > transfer phase
